EMBL GEMs Mucilaginibacter pedocola TBZ30: genome-scale metabolic model of Mucilaginibacter pedocola TBZ30
Built automatically with CarveMe from the RefSeq genome (Machado et al. 2018, PMID 30192979).

The model has 1612 reactions, 1182 metabolites and 729 genes. Metabolites by compartment: cytosol 825, periplasm 195, extracellular space 162.
The model file names no subsystems; reactions are grouped by the subsystem or pathway that their identifiers have in BiGG, VMH, KEGG or MetaCyc, so a group may be only a fragment of its pathway.

Subsystems (reactions, genes):
- Exchange and demand reactions: 160, 0
- Glycerophospholipid metabolism: 123, 16
- Cofactor and Prosthetic Group Biosynthesis: 107, 91
- Transport, Inner Membrane: 99, 37
- Nucleotide Salvage Pathway: 98, 53
- Cell Envelope Biosynthesis: 96, 46
- Alternate Carbon Metabolism: 95, 84
- Transport, Outer Membrane Porin: 77, 4
- Transport: 54, 29
- Lipopolysaccharide Biosynthesis / Recycling: 48, 22
- Membrane Lipid Metabolism: 43, 18
- Transport, extracellular: 39, 21
- Murein Recycling: 26, 14
- Inorganic Ion Transport and Metabolism: 26, 16
- Arginine and proline metabolism: 23, 22
- Purine and Pyrimidine Biosynthesis: 22, 22
- Reactions with no subsystem: 21, 15
- Glycolysis / Gluconeogenesis: 20, 27
- Transport, Outer Membrane: 19, 10
- Methionine Metabolism: 19, 15
- Tyrosine, Tryptophan, and Phenylalanine Metabolism: 19, 20
- Valine, leucine, and isoleucine metabolism: 17, 13
- Lysine metabolism: 16, 8
- Oxidative Phosphorylation: 15, 23
- Threonine and Lysine Metabolism: 13, 18
- Murein Biosynthesis: 12, 9
- Cysteine Metabolism: 12, 16
- Folate Metabolism: 12, 9
- Pentose phosphate pathway: 12, 15
- Citric Acid Cycle: 11, 13
- Nitrogen metabolism: 10, 8
- Histidine metabolism: 10, 10
- Membrane Metabolism: 10, 1
- Amino acids and related molecules: 8, 7
- Glycine and Serine Metabolism: 8, 11
- 4 hydroxyphenylacetate catabolism: 7, 2
- Vitamins and Cofactor Biosynthesis: 7, 8
- Alanine and Aspartate Metabolism: 7, 12
- Sulfur metabolism: 7, 4
- Galactose metabolism: 6, 3
- Pyruvate metabolism: 6, 6
- Carbohydrates and related molecules: 6, 6
- Mannan Metabolism: 6, 2
- Xylan Metabolism: 6, 3
- NAD Metabolism: 6, 3
- Aromatic Compounds Degradation, B Ketoadipate pathway: 5, 2
- Methylglyoxal Metabolism: 5, 6
- Pyrimidine metabolism: 5, 5
- Central Metabolism: 5, 10
- Glutamate metabolism: 5, 6
- Lipids: 4, 2
- Butanoate metabolism: 4, 5
- Nucleotides and nucleic acids: 4, 5
- Nucleotide Metabolism: 4, 5
- Starch and sucrose metabolism: 4, 5
- Fatty Acid Metabolism: 4, 1
- Anaplerotic Reactions: 4, 4
- Aromatic Compound degradation: 3, 4
- Riboflavin metabolism: 3, 3
- Lysine biosynthesis: 3, 2
- TCA cycle: 3, 5
- Amino Acid Metabolism: 3, 3
- Glyoxylate and dicarboxylate metabolism: 3, 3
- Glycine, serine, alanine, and threonine metabolism: 3, 2
- PHAs Metabolism: 2, 1
- Fatty Acid Degradation: 2, 2
- Propanoate metabolism: 2, 3
- Nucleotides: 2, 3
- Glycerolipid metabolism: 2, 2
- Redox Metabolism: 2, 2
- cyanophycin metabolism: 2, 2
- Membrane bioenergetics: 2, 2
- Polyprenyl Metabolism: 2, 1
- Energy Metabolism: 2, 0
- Glucan Metabolism: 2, 3
- Glutathione metabolism: 2, 2
- Putative Transporters: 2, 1
- Laminarine Metabolism: 2, 3
- Biomass and maintenance functions: 2, 3
- Gluconeogenesis: 2, 1
- Respiration: 2, 1
- Pentose and glucuronate interconversions: 2, 1
- Fructose and mannose metabolism: 2, 2
- 1 2 Propanediol Catabolism: 1, 0
- Urea cycle and metabolism of amino groups: 1, 1
- Carbohydrate Metabolism: 1, 1
- Pyruvate Met: 1, 1
- IMP Biosynthesis: 1, 2
- Phenylalanine, tyrosine and tryptophan biosynthesis: 1, 2
- Transport, ABC system: 1, 0
- Alternate Carbon and Nitrogen source, Amines and Polyamines Metabolism: 1, 1
- Purine metabolism: 1, 1
- Folate biosynthesis: 1, 2
- UTP/CTP de novo Synthesis: 1, 1
- Tetrahydrobiopterin: 1, 1
- Fatty acid activation: 1, 1
- Fatty acid synthesis: 1, 0
- Glycolysis: 1, 2
- Glycine, serine and threonine metabolism: 1, 0
- One carbon pool by folate: 1, 2
- Glyoxylate Metabolism: 1, 1
- Other Amino Acid Metabolism: 1, 1
- Tyrosine metabolism: 1, 1
- Terpenoid backbone biosynthesis: 1, 1
- Citrate cycle (TCA cycle): 1, 1
- Inositol phosphate metabolism: 1, 1
- Respiratory chain: 1, 1
- Channel-type facilitator: 1, 0
- Other: 1, 0
- Nitrite metabolism: 1, 1
- Arabinogalactan biosynthesis: 1, 1
- Homogentisate Pathway: 1, 1
- Vitamin B6 metabolism: 1, 1
- Pyridoxine Metabolism: 1, 1
- Secondary transporters: 1, 0
- Alanine, aspartate and glutamate metabolism: 1, 0
- Lipopolysaccharide biosynthesis: 1, 1
- Cofactor and Prosthetic Group Metabolism: 1, 7
- Tryptophan metabolism: 1, 2

Biomass reaction Biomass reaction: 0.000215957 10-Formyltetrahydrofolate + 0.497466 L-Alanine + 0.000215957 S-Adenosyl-L-methionine + 0.286451 L-Arginine + 0.233442 L-Asparagine + 0.233442 L-Aspartate + 52.4155 ATP + 0.00504062 Calcium + 0.00504062 Chloride + 0.000557809 Coenzyme A + 9.68419e-05 Co2+ + 0.129292 CTP + 0.000686609 Cu2+ + 0.0886878 L-Cysteine + 0.0253397 DATP + 0.0261638 DCTP + 0.0261638 DGTP + 0.0253397 DTTP + 0.000215957 Flavin adenine dinucleotide oxidized + 0.00650293 Fe2+ + 0.00756142 Fe3+ + 0.254849 L-Glutamine + 0.254849 L-Glutamate + 0.59329 Glycine + 0.208303 GTP + 47.0666 H2O + 0.0917461 L-Histidine + 0.281354 L-Isoleucine + 0.189029 Potassium + 0.436303 L-Leucine + 0.332324 L-Lysine + 0.148832 L-Methionine + 0.00840103 Magnesium + 0.000215957 5,10-Methylenetetrahydrofolate + 0.000669178 Mn2+ + 9.68419e-05 Menaquinol 8 + 0.00177318 Nicotinamide adenine dinucleotide + 0.000432883 Nicotinamide adenine dinucleotide phosphate + 0.179414 L-Phenylalanine + 0.214074 L-Proline + 0.000215957 Pyridoxal 5'-phosphate + 0.000215957 Riboflavin + 0.208977 L-Serine + 0.004201 Sulfate + 0.000215957 5,6,7,8-Tetrahydrofolate + 0.000215957 Thiamine diphosphate + 0.245675 L-Threonine + 0.0550478 L-Tryptophan + 0.133541 L-Tyrosine + 0.0968419 Undecaprenyl-diphospho-N-acetylmuramoyl-(N-acetylglucosamine)-L-ala-D-glu-meso-2,6-diaminopimeloyl-D-ala-D-ala + 0.139553 UTP + 0.409798 L-Valine + 0.000330231 Zinc => 52.2462 ADP + 52.2462 H+ + 52.242 Phosphate + 0.749462 Diphosphate